EMBL GEMs Syntrophomonas palmitatica JCM 14374: Lipids
Organism: Syntrophomonas palmitatica JCM 14374
4 reactions and 1 gene.
The model file names no subsystems; reactions are grouped by the subsystem or pathway that their identifiers have in BiGG, VMH, KEGG or MetaCyc, so a group may be only a fragment of its pathway.

1. Acetyl CoA C acyltransferase  decanoyl CoA, EC 2.3.1.16
   Acetyl-CoA + Decanoyl CoA <=> 3-Oxododecanoyl-CoA + CoA  (cytosol)

2. Acetyl CoA C acyltransferase  dodecanoyl CoA
   Acetyl-CoA + Dodecanoyl CoA n C120CoA <=> 3-Oxotetradecanoyl-CoA + CoA  (cytosol)

3. Acyl CoA dehydrogenase  decanoyl CoA, EC 1.1.1, 1.3.99.3
   NAD+ + Decanoyl CoA <=> Trans-Dec-2-enoyl-CoA + H+ + NADH  (cytosol)
   Genes: WP_054692298.1

4. Acyl CoA dehydrogenase  dodecanoyl CoA
   NAD+ + Dodecanoyl CoA n C120CoA <=> H+ + NADH + Trans Dodec 2 enoyl CoA  (cytosol)
   Genes: WP_054692298.1